Transport reactions in the metabolic network yeastnet_v8_3_4 of Saccharomyces cerevisiae (strain ATCC 204508 / S288c) (Baker's yeast) (part 1 of 6)

- (r_3837): 1-phosphatidyl-1D-myo-inositol (1-16:0, 2-16:1) [endoplasmic reticulum membrane] <=> 1-phosphatidyl-1D-myo-inositol (1-16:0, 2-16:1) [vacuolar membrane]
- (r_3611): oleate [cytoplasm] <=> oleate [cell envelope]
- (r_1184): H+ [cytoplasm] + L-arginine [cytoplasm] <=> H+ [extracellular region] + L-arginine [extracellular region]. Genes: GAP1 or ALP1 or CAN1
- (r_1585): 2-oxobutanoate [cytoplasm] <=> 2-oxobutanoate [mitochondrion]
- (r_3804): phosphatidate (1-18:1, 2-18:1) [endoplasmic reticulum membrane] <=> phosphatidate (1-18:1, 2-18:1) [Golgi membrane]
- (r_3567): 1-phosphatidyl-1D-myo-inositol (1-16:1, 2-18:1) [endoplasmic reticulum membrane] <=> 1-phosphatidyl-1D-myo-inositol (1-16:1, 2-18:1) [cytoplasm]
- (r_3722): ergosteryl oleate [endoplasmic reticulum membrane] <=> ergosteryl oleate [lipid particle]
- (r_3929): 1-phosphatidyl-1D-myo-inositol (1-16:0, 2-16:1) [endoplasmic reticulum membrane] <=> 1-phosphatidyl-1D-myo-inositol (1-16:0, 2-16:1) [nucleus]
- (r_2229): butyrate [cytoplasm] <=> butyrate [peroxisome]
- (r_2079): H+ [cytoplasm] + trehalose [cytoplasm] <=> H+ [extracellular region] + trehalose [extracellular region]. Genes: MAL11
- (r_1717): D-glucitol [cytoplasm] <=> D-glucitol [extracellular region]. Genes: HXT15 or HXT13 or HXT16 or HXT17
- (r_1576): 2-methylbutanol [cytoplasm] <=> 2-methylbutanol [mitochondrion]
- (r_2139): ergosta-5,7,22,24(28)-tetraen-3beta-ol [cytoplasm] <=> ergosta-5,7,22,24(28)-tetraen-3beta-ol [extracellular region]
- (r_1754): ergosta-5,7,22,24(28)-tetraen-3beta-ol [cytoplasm] <=> ergosta-5,7,22,24(28)-tetraen-3beta-ol [endoplasmic reticulum]
- (r_1253): H+ [cytoplasm] + pyridoxine [cytoplasm] <=> H+ [extracellular region] + pyridoxine [extracellular region]. Genes: TPN1
- (r_3812): 1-phosphatidyl-1D-myo-inositol (1-18:1, 2-18:1) [endoplasmic reticulum membrane] <=> 1-phosphatidyl-1D-myo-inositol (1-18:1, 2-18:1) [Golgi membrane]
- (r_1257): H+ [extracellular region] + S-methyl-L-methionine [extracellular region] => H+ [cytoplasm] + S-methyl-L-methionine [cytoplasm]. Genes: MMP1
- (r_1113): allantoate [extracellular region] => allantoate [cytoplasm]. Genes: DAL5
- (r_1677): ceramide-2 (C24) [endoplasmic reticulum] <=> ceramide-2 (C24) [Golgi apparatus]
- (r_1981): stearate [cytoplasm] <=> stearate [extracellular region]
- (r_3727): lanosteryl palmitoleate [endoplasmic reticulum membrane] <=> lanosteryl palmitoleate [lipid particle]
- (r_4614): (R)-acetoin [cytoplasm] + H+ [cytoplasm] <=> H+ [nucleus] + (R)-acetoin [nucleus]
- (r_3931): 1-phosphatidyl-1D-myo-inositol (1-18:0, 2-16:1) [endoplasmic reticulum membrane] <=> 1-phosphatidyl-1D-myo-inositol (1-18:0, 2-16:1) [nucleus]
- (r_4479): H+ [cytoplasm] + Gly-Asn [cytoplasm] <=> H+ [vacuole] + Gly-Asn [vacuole]
- (r_1845): indol-3-ylacetaldehyde [cytoplasm] <=> indol-3-ylacetaldehyde [extracellular region]
- (r_4474): H+ [cytoplasm] + Ala-Gly [cytoplasm] <=> H+ [vacuole] + Ala-Gly [vacuole]
- (r_1482): 500 inositol phosphomannosylinositol phosphoceramide B' (C26) [Golgi apparatus] => 671.291002 inositol phosphomannosylinositol phosphoceramide backbone [Golgi apparatus] + 142.24132 C18:0 chain [cytoplasm] + 198.34884 C26:0 chain [cytoplasm]
- (r_2084): tryptophol [cytoplasm] <=> tryptophol [extracellular region]
- (r_3683): lignoceric acid [endoplasmic reticulum membrane] <=> lignoceric acid [lipid particle]
- (r_4591): H+ [cytoplasm] + Zn(2+) [cytoplasm] <=> H+ [extracellular region] + Zn(2+) [extracellular region]. Genes: ZRT1 or ZRT2
- (r_2184): octanoate [cytoplasm] <=> octanoate [extracellular region]
- (r_3767): phosphatidyl-L-serine (1-18:0, 2-16:1) [endoplasmic reticulum membrane] <=> phosphatidyl-L-serine (1-18:0, 2-16:1) [mitochondrion]
- (r_4457): H+ [cytoplasm] + O-phosphoethanolamine [cytoplasm] <=> H+ [extracellular region] + O-phosphoethanolamine [extracellular region]. Genes: DNF2
- (r_4449): H+ [cytoplasm] + Met-Ala [cytoplasm] <=> H+ [vacuole] + Met-Ala [vacuole]
- (r_3385): mannosylinositol phosphorylceramide B (C24) [Golgi apparatus] + 1-phosphatidyl-1D-myo-inositol (1-16:1, 2-18:1) [Golgi membrane] => inositol phosphomannosylinositol phosphoceramide B (C24) [Golgi apparatus] + diglyceride (1-16:1, 2-18:1) [Golgi membrane]. Genes: IPT1
- (r_3378): mannosylinositol phosphorylceramide B' (C26) [Golgi apparatus] + 1-phosphatidyl-1D-myo-inositol (1-18:0, 2-18:1) [Golgi membrane] => inositol phosphomannosylinositol phosphoceramide B' (C26) [Golgi apparatus] + diglyceride (1-18:0, 2-18:1) [Golgi membrane]. Genes: IPT1
- (r_3942): 1-phosphatidyl-1D-myo-inositol 3-phosphate (1-16:1, 2-16:1) [vacuolar membrane] <=> 1-phosphatidyl-1D-myo-inositol 3-phosphate (1-16:1, 2-16:1) [Golgi membrane]
- (r_3751): 1-acylglycerophosphoethanolamine (16:0) [endoplasmic reticulum membrane] <=> 1-acylglycerophosphoethanolamine (16:0) [lipid particle]
- (r_3439): ceramide-1 (C26) [Golgi apparatus] + 1-phosphatidyl-1D-myo-inositol (1-18:1, 2-16:1) [Golgi membrane] => inositol-P-ceramide A (C26) [Golgi apparatus] + diglyceride (1-18:1, 2-16:1) [Golgi membrane]. Genes: AUR1 and KEI1
- (r_1235): nicotinate [cytoplasm] <=> nicotinate [extracellular region]. Genes: TNA1
- (r_2072): L-threonine [cytoplasm] => L-threonine [mitochondrion]. Genes: GNP1
- (r_3793): diglyceride (1-16:0, 2-18:1) [endoplasmic reticulum membrane] <=> diglyceride (1-16:0, 2-18:1) [Golgi membrane]
- (r_4051): ceramide backbone [Golgi apparatus] => ceramide backbone [cytoplasm]
- (r_1855): inositol-P-ceramide D (C24) [endoplasmic reticulum] <=> inositol-P-ceramide D (C24) [Golgi apparatus]
- (r_3802): phosphatidate (1-16:1, 2-18:1) [endoplasmic reticulum membrane] <=> phosphatidate (1-16:1, 2-18:1) [Golgi membrane]
- (r_1225): lanosterol [cytoplasm] <=> lanosterol [extracellular region]. Genes: AUS1 or PDR11
- (r_3630): 1-phosphatidyl-1D-myo-inositol 4-phosphate (1-18:0, 2-18:1) [cell envelope] <=> 1-phosphatidyl-1D-myo-inositol 4-phosphate (1-18:0, 2-18:1) [cytoplasm]
- (r_4602): acetate [cytoplasm] <=> acetate [endoplasmic reticulum]
- (r_3939): ergosterol [endoplasmic reticulum] <=> ergosterol [endoplasmic reticulum membrane]
- (r_1803): GDP-alpha-D-mannose [cytoplasm] <=> GDP-alpha-D-mannose [Golgi apparatus]. Genes: VRG4
- (r_3731): phosphatidylcholine (1-16:0, 2-16:1) [endoplasmic reticulum membrane] <=> phosphatidylcholine (1-16:0, 2-16:1) [lipid particle]
- (r_3806): 1-phosphatidyl-1D-myo-inositol (1-16:1, 2-16:1) [endoplasmic reticulum membrane] <=> 1-phosphatidyl-1D-myo-inositol (1-16:1, 2-16:1) [Golgi membrane]
- (r_3477): ceramide-3 (C24) [Golgi apparatus] + 1-phosphatidyl-1D-myo-inositol (1-16:1, 2-16:1) [Golgi membrane] => inositol-P-ceramide C (C24) [Golgi apparatus] + diglyceride (1-16:1, 2-16:1) [Golgi membrane]. Genes: AUR1 and KEI1
- (r_4008): 1000 triglyceride (1-16:1, 2-16:1, 3-16:0) [endoplasmic reticulum membrane] => 803.30376 triglyceride backbone [endoplasmic reticulum membrane] + 256.42888 C16:0 chain [cytoplasm] + 508.826 C16:1 chain [cytoplasm]
- (r_1837): L-histidine [cytoplasm] => L-histidine [mitochondrion]. Genes: RTC2
- (r_4619): ADP [cytoplasm] + ATP [vacuole] <=> ATP [cytoplasm] + ADP [vacuole]
- (r_4092): 500 diglyceride (1-18:0, 2-16:1) [endoplasmic reticulum membrane] => 297.4799 diglyceride backbone [endoplasmic reticulum membrane] + 127.2065 C16:1 chain [cytoplasm] + 142.24132 C18:0 chain [cytoplasm]
- (r_3677): diglyceride (1-16:1, 2-18:1) [cytoplasm] <=> diglyceride (1-16:1, 2-18:1) [mitochondrion]
- (r_3621): 1-phosphatidyl-1D-myo-inositol 4,5-bisphosphate (1-16:1, 2-18:1) [cell envelope] <=> 1-phosphatidyl-1D-myo-inositol 4,5-bisphosphate (1-16:1, 2-18:1) [cytoplasm]
- (r_4466): CMP [cytoplasm] + H+ [cytoplasm] <=> H+ [extracellular region] + CMP [extracellular region]
- (r_1831): H+ [cytoplasm] <=> H+ [vacuole]
- (r_1487): 500 inositol phosphomannosylinositol phosphoceramide D (C24) [Golgi apparatus] => 673.263522 inositol phosphomannosylinositol phosphoceramide backbone [Golgi apparatus] + 142.24132 C18:0 chain [cytoplasm] + 184.32196 C24:0 chain [cytoplasm]
- (r_1275): FMN [mitochondrion] + H+ [cytoplasm] + UMP [mitochondrion] + UTP [cytoplasm] => FMN [cytoplasm] + H+ [mitochondrion] + UMP [cytoplasm] + UTP [mitochondrion]. Genes: RIM2
- (r_4079): 250 sphinganine 1-phosphate [endoplasmic reticulum] => 95.1212905 long-chain base phosphate backbone [endoplasmic reticulum] + 71.12066 C18:0 chain [cytoplasm]
- (r_3426): mannosylinositol phosphorylceramide D (C26) [Golgi apparatus] + 1-phosphatidyl-1D-myo-inositol (1-18:0, 2-18:1) [Golgi membrane] => inositol phosphomannosylinositol phosphoceramide D (C26) [Golgi apparatus] + diglyceride (1-18:0, 2-18:1) [Golgi membrane]. Genes: IPT1
- (r_3658): 1-phosphatidyl-1D-myo-inositol 3,5-bisphosphate (1-16:0, 2-18:1) [vacuolar membrane] <=> 1-phosphatidyl-1D-myo-inositol 3,5-bisphosphate (1-16:0, 2-18:1) [cytoplasm]
- (r_3823): phosphatidylethanolamine (1-18:0, 2-16:1) [Golgi membrane] <=> phosphatidylethanolamine (1-18:0, 2-16:1) [endoplasmic reticulum membrane]. Genes: DRS2
- (r_1829): H+ [cytoplasm] <=> H+ [nucleus]
- (r_3920): 1-phosphatidyl-1D-myo-inositol 4,5-bisphosphate (1-16:1, 2-16:1) [cell envelope] <=> 1-phosphatidyl-1D-myo-inositol 4,5-bisphosphate (1-16:1, 2-16:1) [endoplasmic reticulum membrane]
- (r_3533): NAD [cytoplasm] <=> NAD [endoplasmic reticulum membrane]
- (r_4371): H+ [cytoplasm] + cytidine 2'-phosphate [cytoplasm] <=> H+ [extracellular region] + cytidine 2'-phosphate [extracellular region]
- (r_1181): isobutyl acetate [cytoplasm] => isobutyl acetate [extracellular region]
- (r_1098): 2-methylbutyl acetate [cytoplasm] => 2-methylbutyl acetate [extracellular region]
- (r_3408): mannosylinositol phosphorylceramide C (C26) [Golgi apparatus] + 1-phosphatidyl-1D-myo-inositol (1-16:0, 2-18:1) [Golgi membrane] => inositol phosphomannosylinositol phosphoceramide C (C26) [Golgi apparatus] + diglyceride (1-16:0, 2-18:1) [Golgi membrane]. Genes: IPT1
- (r_3785): phosphatidylcholine (1-16:0, 2-18:1) [endoplasmic reticulum membrane] <=> phosphatidylcholine (1-16:0, 2-18:1) [mitochondrion]
- (r_4445): 3-phosphonato-D-glycerate(3-) [cytoplasm] + H+ [cytoplasm] <=> H+ [extracellular region] + 3-phosphonato-D-glycerate(3-) [extracellular region]
- (r_1595): (2S)-2-isopropyl-3-oxosuccinate [cytoplasm] <=> (2S)-2-isopropyl-3-oxosuccinate [mitochondrion]
- (r_3813): phosphatidyl-L-serine (1-16:0, 2-16:1) [endoplasmic reticulum membrane] <=> phosphatidyl-L-serine (1-16:0, 2-16:1) [Golgi membrane]. Genes: NEO1 or DNF3
- (r_3694): triglyceride (1-18:0, 2-16:1, 3-16:1) [endoplasmic reticulum membrane] <=> triglyceride (1-18:0, 2-16:1, 3-16:1) [lipid particle]
- (r_4181): ADP [cytoplasm] + H+ [cytoplasm] + phosphate [cytoplasm] + Mn(2+) [endoplasmic reticulum] <=> ATP [cytoplasm] + H2O [cytoplasm] + Mn(2+) [cytoplasm]. Genes: SPF1
- (r_1817): glyoxylate [cytoplasm] <=> glyoxylate [peroxisome]
- (r_4128): 1000 cardiolipin (1-16:0, 2-18:1, 3-16:0, 4-16:1) [mitochondrion] => 1379.905684 cardiolipin backbone [mitochondrion] + 512.85776 C16:0 chain [cytoplasm] + 254.413 C16:1 chain [cytoplasm] + 282.46676 C18:1 chain [cytoplasm]
- (r_3842): 1-phosphatidyl-1D-myo-inositol (1-16:1, 2-18:1) [endoplasmic reticulum membrane] <=> 1-phosphatidyl-1D-myo-inositol (1-16:1, 2-18:1) [vacuolar membrane]
- (r_4589): H+ [cytoplasm] + Cu2(+) [cytoplasm] <=> H+ [extracellular region] + Cu2(+) [extracellular region]. Genes: SMF1
- (r_1485): 500 inositol phosphomannosylinositol phosphoceramide C (C24) [Golgi apparatus] => 665.263822 inositol phosphomannosylinositol phosphoceramide backbone [Golgi apparatus] + 142.24132 C18:0 chain [cytoplasm] + 184.32196 C24:0 chain [cytoplasm]
- (r_1509): 250 mannosylinositol phosphorylceramide B' (C24) [Golgi apparatus] => 268.1014855 mannosylinositol phosphorylceramide backbone [Golgi apparatus] + 71.12066 C18:0 chain [cytoplasm] + 92.16098 C24:0 chain [cytoplasm]
- (r_3486): ceramide-3 (C26) [Golgi apparatus] + 1-phosphatidyl-1D-myo-inositol (1-18:0, 2-16:1) [Golgi membrane] => inositol-P-ceramide C (C26) [Golgi apparatus] + diglyceride (1-18:0, 2-16:1) [Golgi membrane]. Genes: AUR1 and KEI1
- (r_4140): 1000 cardiolipin (1-18:1, 2-18:1, 3-16:0, 4-16:1) [mitochondrion] => 1405.943564 cardiolipin backbone [mitochondrion] + 256.42888 C16:0 chain [cytoplasm] + 254.413 C16:1 chain [cytoplasm] + 564.93352 C18:1 chain [cytoplasm]
- (r_1188): H+ [vacuole] + L-asparagine [vacuole] => H+ [cytoplasm] + L-asparagine [cytoplasm]. Genes: AVT3 or AVT4
- (r_1202): L-isoleucine [cytoplasm] <=> L-isoleucine [vacuole]. Genes: ATG22
- (r_3585): ATP [cytoplasm] <=> ATP [lipid particle]
- (r_3922): 1-phosphatidyl-1D-myo-inositol 4,5-bisphosphate (1-18:1, 2-16:1) [cell envelope] <=> 1-phosphatidyl-1D-myo-inositol 4,5-bisphosphate (1-18:1, 2-16:1) [endoplasmic reticulum membrane]
- (r_3763): phosphatidate (1-16:0, 2-18:1) [endoplasmic reticulum membrane] <=> phosphatidate (1-16:0, 2-18:1) [mitochondrion]
- (r_4017): 1000 triglyceride (1-16:1, 2-18:1, 3-16:1) [endoplasmic reticulum membrane] => 829.34164 triglyceride backbone [endoplasmic reticulum membrane] + 508.826 C16:1 chain [cytoplasm] + 282.46676 C18:1 chain [cytoplasm]
- (r_3695): triglyceride (1-18:0, 2-16:1, 3-18:0) [endoplasmic reticulum membrane] <=> triglyceride (1-18:0, 2-16:1, 3-18:0) [lipid particle]
- (r_3460): ceramide-2 (C24) [Golgi apparatus] + 1-phosphatidyl-1D-myo-inositol (1-16:0, 2-16:1) [Golgi membrane] => inositol-P-ceramide B (C24) [Golgi apparatus] + diglyceride (1-16:0, 2-16:1) [Golgi membrane]. Genes: AUR1 and KEI1
- (r_3529): NADPH [cytoplasm] <=> NADPH [endoplasmic reticulum membrane]
- (r_3836): phosphatidate (1-18:1, 2-18:1) [endoplasmic reticulum membrane] <=> phosphatidate (1-18:1, 2-18:1) [vacuolar membrane]
- (r_1172): glycerol [cytoplasm] => glycerol [extracellular region]. Genes: AQY3 or FPS1
- (r_3578): palmitoleoyl-CoA(4-) [lipid particle] <=> palmitoleoyl-CoA(4-) [cytoplasm]
- (r_3537): phosphate [cytoplasm] <=> phosphate [endoplasmic reticulum membrane]
- (r_3981): 500 phosphatidyl-L-serine (1-18:0, 2-16:1) [endoplasmic reticulum membrane] => 381.008971 phosphatidyl-L-serine backbone [endoplasmic reticulum membrane] + 127.2065 C16:1 chain [cytoplasm] + 142.24132 C18:0 chain [cytoplasm]
- (r_3913): 1-phosphatidyl-1D-myo-inositol 4-phosphate (1-18:0, 2-16:1) [cell envelope] <=> 1-phosphatidyl-1D-myo-inositol 4-phosphate (1-18:0, 2-16:1) [endoplasmic reticulum membrane]
- (r_1266): sulphate [extracellular region] => sulphate [cytoplasm]. Genes: SUL1 or SUL2
- (r_3689): triglyceride (1-16:1, 2-16:1, 3-16:0) [endoplasmic reticulum membrane] <=> triglyceride (1-16:1, 2-16:1, 3-16:0) [lipid particle]
- (r_1596): (S)-3-methyl-2-oxopentanoate [cytoplasm] <=> (S)-3-methyl-2-oxopentanoate [mitochondrion]
- (r_3430): ceramide-1 (C24) [Golgi apparatus] + 1-phosphatidyl-1D-myo-inositol (1-18:0, 2-16:1) [Golgi membrane] => inositol-P-ceramide A (C24) [Golgi apparatus] + diglyceride (1-18:0, 2-16:1) [Golgi membrane]. Genes: AUR1 and KEI1
- (r_1601): 3-hexaprenyl-4-hydroxybenzoic acid [cytoplasm] <=> 3-hexaprenyl-4-hydroxybenzoic acid [mitochondrion]
- (r_4130): 1000 cardiolipin (1-16:0, 2-18:1, 3-18:0, 4-16:1) [mitochondrion] => 1407.959444 cardiolipin backbone [mitochondrion] + 256.42888 C16:0 chain [cytoplasm] + 254.413 C16:1 chain [cytoplasm] + 284.48264 C18:0 chain [cytoplasm] + 282.46676 C18:1 chain [cytoplasm]
- (r_3373): mannosylinositol phosphorylceramide B' (C26) [Golgi apparatus] + 1-phosphatidyl-1D-myo-inositol (1-16:1, 2-16:1) [Golgi membrane] => inositol phosphomannosylinositol phosphoceramide B' (C26) [Golgi apparatus] + diglyceride (1-16:1, 2-16:1) [Golgi membrane]. Genes: IPT1
- (r_3717): episterol [endoplasmic reticulum membrane] <=> episterol [lipid particle]
- (r_1165): GDP-alpha-D-mannose [cytoplasm] + GMP [Golgi apparatus] => GDP-alpha-D-mannose [Golgi apparatus] + GMP [cytoplasm]. Genes: VRG4
- (r_1164): folate [cytoplasm] <=> folate [extracellular region]
- (r_3454): ceramide-2' (C26) [Golgi apparatus] + 1-phosphatidyl-1D-myo-inositol (1-18:0, 2-16:1) [Golgi membrane] => inositol-P-ceramide B' (C26) [Golgi apparatus] + diglyceride (1-18:0, 2-16:1) [Golgi membrane]. Genes: AUR1 and KEI1
- (r_4613): oleate [cytoplasm] <=> oleate [mitochondrion]
- (r_1852): inositol-P-ceramide B (C24) [endoplasmic reticulum] <=> inositol-P-ceramide B (C24) [Golgi apparatus]
- (r_1772): myristate [cytoplasm] <=> myristate [peroxisome]. Genes: PXA1 and PXA2
- (r_3654): 1-phosphatidyl-1D-myo-inositol 3,5-bisphosphate (1-16:0, 2-16:1) [vacuolar membrane] <=> 1-phosphatidyl-1D-myo-inositol 3,5-bisphosphate (1-16:0, 2-16:1) [cytoplasm]
- (r_4172): ATP [cytoplasm] + H2O [cytoplasm] + cadmium(2+) [cytoplasm] => ADP [cytoplasm] + H+ [cytoplasm] + phosphate [cytoplasm] + cadmium(2+) [extracellular region]. Genes: PCA1
- (r_3407): mannosylinositol phosphorylceramide C (C26) [Golgi apparatus] + 1-phosphatidyl-1D-myo-inositol (1-18:1, 2-16:1) [Golgi membrane] => inositol phosphomannosylinositol phosphoceramide C (C26) [Golgi apparatus] + diglyceride (1-18:1, 2-16:1) [Golgi membrane]. Genes: IPT1
- (r_1907): L-serine [cytoplasm] <=> L-serine [endoplasmic reticulum]. Genes: GAP1
- (r_3674): diglyceride (1-18:0, 2-16:1) [cytoplasm] <=> diglyceride (1-18:0, 2-16:1) [mitochondrion]
- (r_1255): H+ [extracellular region] + S-adenosyl-L-methionine [extracellular region] => H+ [cytoplasm] + S-adenosyl-L-methionine [cytoplasm]. Genes: SAM3
- (r_3855): phosphatidylethanolamine (1-18:0, 2-16:1) [vacuolar membrane] <=> phosphatidylethanolamine (1-18:0, 2-16:1) [endoplasmic reticulum membrane]
- (r_0361): dolichyl phosphate [cytoplasm] + GDP-alpha-D-mannose [cytoplasm] => dolichyl D-mannosyl phosphate [endoplasmic reticulum] + GDP [cytoplasm]. Genes: DPM1
- (r_4102): 1000 phosphatidylglycerol (1-16:0, 2-18:1) [mitochondrion] => 749.019142 phosphatidylglycerol backbone [mitochondrion] + 256.42888 C16:0 chain [cytoplasm] + 282.46676 C18:1 chain [cytoplasm]
- (r_3474): ceramide-2 (C26) [Golgi apparatus] + 1-phosphatidyl-1D-myo-inositol (1-18:0, 2-18:1) [Golgi membrane] => inositol-P-ceramide B (C26) [Golgi apparatus] + diglyceride (1-18:0, 2-18:1) [Golgi membrane]. Genes: AUR1 and KEI1
- (r_3494): ceramide-4 (C24) [Golgi apparatus] + 1-phosphatidyl-1D-myo-inositol (1-18:0, 2-16:1) [Golgi membrane] => inositol-P-ceramide D (C24) [Golgi apparatus] + diglyceride (1-18:0, 2-16:1) [Golgi membrane]. Genes: AUR1 and KEI1
- (r_1179): iron(2+) [cytoplasm] => iron(2+) [mitochondrion]. Genes: MRS3 or MRS4
- (r_1805): D-glucose [cytoplasm] <=> D-glucose [vacuole]. Genes: VPS73 or YBR1625
- (r_3539): CDP [cytoplasm] <=> CDP [endoplasmic reticulum membrane]
- (r_3642): diglyceride (1-18:0, 2-16:1) [cytoplasm] <=> diglyceride (1-18:0, 2-16:1) [nucleus]
- (r_3740): phosphatidylethanolamine (1-16:1, 2-16:1) [endoplasmic reticulum membrane] <=> phosphatidylethanolamine (1-16:1, 2-16:1) [lipid particle]
- (r_1681): ceramide-4 (C26) [endoplasmic reticulum] <=> ceramide-4 (C26) [Golgi apparatus]
- (r_1827): H+ [cytoplasm] <=> H+ [lipid particle]
- (r_2054): (S)-2,3-epoxysqualene [cytoplasm] <=> (S)-2,3-epoxysqualene [endoplasmic reticulum]
- (r_3679): stearate [cytoplasm] <=> stearate [mitochondrion]
- (r_3447): ceramide-2' (C24) [Golgi apparatus] + 1-phosphatidyl-1D-myo-inositol (1-18:1, 2-16:1) [Golgi membrane] => inositol-P-ceramide B' (C24) [Golgi apparatus] + diglyceride (1-18:1, 2-16:1) [Golgi membrane]. Genes: AUR1 and KEI1
- (r_3858): phosphatidylethanolamine (1-16:1, 2-18:1) [vacuolar membrane] <=> phosphatidylethanolamine (1-16:1, 2-18:1) [endoplasmic reticulum membrane]
- (r_3606): sn-glycero-3-phosphocholine [cell envelope] <=> sn-glycero-3-phosphocholine [cytoplasm]. Genes: GIT1
- (r_1106): acetate [cytoplasm] <=> acetate [extracellular region]. Genes: ADY2
- (r_3467): ceramide-2 (C24) [Golgi apparatus] + 1-phosphatidyl-1D-myo-inositol (1-18:1, 2-18:1) [Golgi membrane] => inositol-P-ceramide B (C24) [Golgi apparatus] + diglyceride (1-18:1, 2-18:1) [Golgi membrane]. Genes: AUR1 and KEI1
- (r_4194): Zn(2+) [cytoplasm] <=> Zn(2+) [endoplasmic reticulum]. Genes: YKE4
- (r_4143): 1000 cardiolipin (1-18:1, 2-18:1, 3-18:1, 4-16:1) [mitochondrion] => 1429.965564 cardiolipin backbone [mitochondrion] + 254.413 C16:1 chain [cytoplasm] + 847.40028 C18:1 chain [cytoplasm]
- (r_1770): decanoate [cytoplasm] <=> decanoate [peroxisome]
- (r_3748): 1-acylglycerophosphocholine (16:1) [endoplasmic reticulum membrane] <=> 1-acylglycerophosphocholine (16:1) [lipid particle]
- (r_3765): phosphatidyl-L-serine (1-16:0, 2-16:1) [endoplasmic reticulum membrane] <=> phosphatidyl-L-serine (1-16:0, 2-16:1) [mitochondrion]
- (r_3543): ATP [cytoplasm] <=> ATP [endoplasmic reticulum membrane]
- (r_3521): icosanoyl-CoA [endoplasmic reticulum membrane] <=> icosanoyl-CoA [cytoplasm]
- (r_3421): mannosylinositol phosphorylceramide D (C26) [Golgi apparatus] + 1-phosphatidyl-1D-myo-inositol (1-16:1, 2-16:1) [Golgi membrane] => inositol phosphomannosylinositol phosphoceramide D (C26) [Golgi apparatus] + diglyceride (1-16:1, 2-16:1) [Golgi membrane]. Genes: IPT1
- (r_3605): phosphate [cytoplasm] <=> phosphate [cell envelope]. Genes: PHO84 or PHO87 or PHO90
- (r_1991): TRX1 disulphide [cytoplasm] <=> TRX1 disulphide [peroxisome]
- (r_1605): 4-aminobenzoate [cytoplasm] <=> 4-aminobenzoate [extracellular region]
- (r_4395): D-tagatose [cytoplasm] <=> D-tagatose [extracellular region]. Genes: HXT15 or HXT10 or HXT11 or HXT13 or HXT16 or HXT17 or HXT1 or HXT2 or HXT3 or HXT4 or HXT5 or HXT6 or HXT7 or HXT8 or HXT9
- (r_3350): mannosylinositol phosphorylceramide A (C24) [Golgi apparatus] + 1-phosphatidyl-1D-myo-inositol (1-18:0, 2-16:1) [Golgi membrane] => inositol phosphomannosylinositol phosphoceramide A (C24) [Golgi apparatus] + diglyceride (1-18:0, 2-16:1) [Golgi membrane]. Genes: IPT1
- (r_4387): H+ [cytoplasm] + Ala-Asp [cytoplasm] <=> H+ [extracellular region] + Ala-Asp [extracellular region]. Genes: DAL5 or PTR2
- (r_4455): H+ [cytoplasm] + phosphoenolpyruvate [cytoplasm] <=> H+ [extracellular region] + phosphoenolpyruvate [extracellular region]
- (r_4012): 1000 triglyceride (1-18:1, 2-16:1, 3-16:0) [endoplasmic reticulum membrane] => 831.35752 triglyceride backbone [endoplasmic reticulum membrane] + 256.42888 C16:0 chain [cytoplasm] + 254.413 C16:1 chain [cytoplasm] + 282.46676 C18:1 chain [cytoplasm]
- (r_4464): 2',3'-cyclic AMP [cytoplasm] <=> 2',3'-cyclic AMP [extracellular region]
- (r_3582): dihydroxyacetone phosphate [cytoplasm] <=> dihydroxyacetone phosphate [lipid particle]
- (r_4026): 1000 triglyceride (1-18:0, 2-16:1, 3-18:0) [endoplasmic reticulum membrane] => 861.42716 triglyceride backbone [endoplasmic reticulum membrane] + 254.413 C16:1 chain [cytoplasm] + 568.96528 C18:0 chain [cytoplasm]
- (r_3770): phosphatidyl-L-serine (1-16:1, 2-18:1) [endoplasmic reticulum membrane] <=> phosphatidyl-L-serine (1-16:1, 2-18:1) [mitochondrion]
- (r_1216): H+ [cytoplasm] + L-proline [cytoplasm] <=> H+ [extracellular region] + L-proline [extracellular region]. Genes: GAP1 or PUT4
- (r_3878): phosphatidylcholine (1-16:1, 2-16:1) [endoplasmic reticulum membrane] <=> phosphatidylcholine (1-16:1, 2-16:1) [cell envelope]
- (r_3721): ergosteryl palmitoleate [endoplasmic reticulum membrane] <=> ergosteryl palmitoleate [lipid particle]
- (r_3690): triglyceride (1-16:1, 2-16:1, 3-16:1) [endoplasmic reticulum membrane] <=> triglyceride (1-16:1, 2-16:1, 3-16:1) [lipid particle]
- (r_1223): H+ [cytoplasm] + L-tyrosine [cytoplasm] <=> H+ [extracellular region] + L-tyrosine [extracellular region]. Genes: AGP1 or GAP1 or BAP2 or BAP3 or TAT2 or TAT1
- (r_3693): triglyceride (1-18:0, 2-16:1, 3-16:0) [endoplasmic reticulum membrane] <=> triglyceride (1-18:0, 2-16:1, 3-16:0) [lipid particle]
- (r_4462): thiosulfate [cytoplasm] <=> thiosulfate [extracellular region]
- (r_1970): NMN [cytoplasm] <=> NMN [nucleus]
- (r_1591): 2-phenylethanol [cytoplasm] <=> 2-phenylethanol [mitochondrion]
- (r_3893): phosphatidyl-L-serine (1-16:0, 2-16:1) [endoplasmic reticulum membrane] <=> phosphatidyl-L-serine (1-16:0, 2-16:1) [cell envelope]. Genes: NEO1
- (r_3800): phosphatidate (1-18:1, 2-16:1) [endoplasmic reticulum membrane] <=> phosphatidate (1-18:1, 2-16:1) [Golgi membrane]
- (r_3732): phosphatidylcholine (1-16:1, 2-16:1) [endoplasmic reticulum membrane] <=> phosphatidylcholine (1-16:1, 2-16:1) [lipid particle]
- (r_3608): palmitate [cytoplasm] <=> palmitate [cell envelope]
- (r_4007): 1000 triglyceride (1-16:0, 2-18:1, 3-16:0) [endoplasmic reticulum membrane] => 833.3734 triglyceride backbone [endoplasmic reticulum membrane] + 512.85776 C16:0 chain [cytoplasm] + 282.46676 C18:1 chain [cytoplasm]
- (r_1691): carbon dioxide [cytoplasm] <=> carbon dioxide [endoplasmic reticulum]
- (r_3760): phosphatidate (1-16:1, 2-16:1) [endoplasmic reticulum membrane] <=> phosphatidate (1-16:1, 2-16:1) [mitochondrion]
- (r_3561): diglyceride (1-18:1, 2-18:1) [endoplasmic reticulum membrane] <=> diglyceride (1-18:1, 2-18:1) [cytoplasm]
- (r_3629): 1-phosphatidyl-1D-myo-inositol 4-phosphate (1-16:1, 2-18:1) [cell envelope] <=> 1-phosphatidyl-1D-myo-inositol 4-phosphate (1-16:1, 2-18:1) [cytoplasm]
- (r_1771): laurate [cytoplasm] <=> laurate [peroxisome]. Genes: PXA1 and PXA2
- (r_3814): phosphatidyl-L-serine (1-16:1, 2-16:1) [endoplasmic reticulum membrane] <=> phosphatidyl-L-serine (1-16:1, 2-16:1) [Golgi membrane]. Genes: NEO1 or DNF3
- (r_4033): 1000 triglyceride (1-16:1, 2-18:1, 3-18:1) [endoplasmic reticulum membrane] => 857.3954 triglyceride backbone [endoplasmic reticulum membrane] + 254.413 C16:1 chain [cytoplasm] + 564.93352 C18:1 chain [cytoplasm]
- (r_2185): decanoate [cytoplasm] <=> decanoate [extracellular region]
- (r_1249): H+ [cytoplasm] + potassium [cytoplasm] <=> H+ [extracellular region] + potassium [extracellular region]. Genes: NHX1 or TRK1
- (r_4476): N-acetyl-L-glutamate [mitochondrion] <=> N-acetyl-L-glutamate [cytoplasm]
- (r_1905): L-proline [cytoplasm] <=> L-proline [mitochondrion]
- (r_3909): phosphatidate (1-18:0, 2-18:1) [endoplasmic reticulum membrane] <=> phosphatidate (1-18:0, 2-18:1) [cell envelope]
- (r_3755): phosphatidate (1-16:0, 2-18:1) [endoplasmic reticulum membrane] <=> phosphatidate (1-16:0, 2-18:1) [lipid particle]
- (r_3895): phosphatidyl-L-serine (1-18:0, 2-16:1) [endoplasmic reticulum membrane] <=> phosphatidyl-L-serine (1-18:0, 2-16:1) [cell envelope]. Genes: NEO1
- (r_1582): isobutyraldehyde [cytoplasm] <=> isobutyraldehyde [extracellular region]
- (r_4392): H+ [cytoplasm] + methyl alpha-D-glucopyranoside [cytoplasm] <=> H+ [extracellular region] + methyl alpha-D-glucopyranoside [extracellular region]
- (r_4090): 250 diglyceride (1-16:1, 2-16:1) [endoplasmic reticulum membrane] => 141.22254 diglyceride backbone [endoplasmic reticulum membrane] + 127.2065 C16:1 chain [cytoplasm]
- (r_3583): NADPH [cytoplasm] <=> NADPH [lipid particle]
- (r_1726): deamido-NAD(+) [cytoplasm] <=> deamido-NAD(+) [nucleus]
- (r_4019): 1000 triglyceride (1-18:0, 2-18:1, 3-16:1) [endoplasmic reticulum membrane] => 859.41128 triglyceride backbone [endoplasmic reticulum membrane] + 254.413 C16:1 chain [cytoplasm] + 284.48264 C18:0 chain [cytoplasm] + 282.46676 C18:1 chain [cytoplasm]
- (r_4034): 1000 triglyceride (1-18:0, 2-16:1, 3-18:1) [endoplasmic reticulum membrane] => 859.41128 triglyceride backbone [endoplasmic reticulum membrane] + 254.413 C16:1 chain [cytoplasm] + 284.48264 C18:0 chain [cytoplasm] + 282.46676 C18:1 chain [cytoplasm]
- (r_1148/r_1760): ergosterol [cell envelope] <=> ergosterol [cytoplasm]. Genes: AUS1 or PDR11
- (r_4406): H+ [cytoplasm] + O-phosphonatooxy-D-serine(2-) [cytoplasm] <=> H+ [extracellular region] + O-phosphonatooxy-D-serine(2-) [extracellular region]
- (r_4385): H+ [cytoplasm] + 5-dehydro-D-gluconate [cytoplasm] <=> H+ [extracellular region] + 5-dehydro-D-gluconate [extracellular region]
- (r_4072): 250 ceramide-3 (C24) [Golgi apparatus] => 171.03516 ceramide backbone [Golgi apparatus] + 71.12066 C18:0 chain [cytoplasm] + 92.16098 C24:0 chain [cytoplasm]
- (r_1243): phenethyl acetate [cytoplasm] => phenethyl acetate [extracellular region]
- (r_1713): alpha-D-glucosamine 6-phosphate [cytoplasm] <=> alpha-D-glucosamine 6-phosphate [extracellular region]
- (r_1518): 250 mannosylinositol phosphorylceramide D (C26) [Golgi apparatus] => 283.1146255 mannosylinositol phosphorylceramide backbone [Golgi apparatus] + 71.12066 C18:0 chain [cytoplasm] + 99.17442 C26:0 chain [cytoplasm]
- (r_1195): H+ [vacuole] + L-glutamate [vacuole] => H+ [cytoplasm] + L-glutamate [cytoplasm]. Genes: AVT6
- (r_4114): 1000 cardiolipin (1-16:1, 2-16:1, 3-16:0, 4-18:1) [mitochondrion] => 1377.889804 cardiolipin backbone [mitochondrion] + 256.42888 C16:0 chain [cytoplasm] + 508.826 C16:1 chain [cytoplasm] + 282.46676 C18:1 chain [cytoplasm]
- (r_1192): H+ [cytoplasm] + L-cysteine [cytoplasm] <=> H+ [extracellular region] + L-cysteine [extracellular region]. Genes: AGP1 or GAP1 or GNP1 or BAP2 or BAP3 or TAT2 or TAT1
- (r_3613): docosanoyl-CoA [cell envelope] <=> docosanoyl-CoA [cytoplasm]
- (r_4475): N-acetyl-L-glutamate [extracellular region] <=> N-acetyl-L-glutamate [cytoplasm]
- (r_4116): 1000 cardiolipin (1-18:0, 2-16:1, 3-16:0, 4-16:1) [mitochondrion] => 1379.905684 cardiolipin backbone [mitochondrion] + 256.42888 C16:0 chain [cytoplasm] + 508.826 C16:1 chain [cytoplasm] + 284.48264 C18:0 chain [cytoplasm]
- (r_4082): 250 phosphatidate (1-16:1, 2-16:1) [endoplasmic reticulum membrane] => 161.2175155 phosphatidate backbone [endoplasmic reticulum membrane] + 127.2065 C16:1 chain [cytoplasm]
- (r_3685): triglyceride (1-16:0, 2-16:1, 3-16:0) [endoplasmic reticulum membrane] <=> triglyceride (1-16:0, 2-16:1, 3-16:0) [lipid particle]
- (r_3668): H2O [cytoplasm] <=> H2O [mitochondrion]
- (r_1114): allantoin [extracellular region] => allantoin [cytoplasm]. Genes: DAL4
- (r_1860): inositol-P-ceramide D (C26) [endoplasmic reticulum] <=> inositol-P-ceramide D (C26) [Golgi apparatus]
- (r_0438): 1000 ferrocytochrome c [mitochondrion] + 1266 H+ [mitochondrion] + 250 oxygen [mitochondrion] => 1000 ferricytochrome c [mitochondrion] + 633 H+ [cytoplasm] + 500 H2O [mitochondrion]. Genes: (COX11 and COX16 and COX18 and COX1 and COX20 and COX23 and COX2 and COX3 and COX9 and YLL018C__45__A) or (COX12 and COX13 and COX1 and COX2 and COX3 and COX4 and COX5A and COX6 and COX7 and COX8 and COX9 and CYC1) or (COX12 and COX13 and COX1 and COX2 and COX3 and COX4 and COX5A and COX6 and COX7 and COX8 and COX9 and CYC7) or (COX12 and COX13 and COX1 and COX2 and COX3 and COX4 and COX5B and COX6 and COX7 and COX8 and COX9 and CYC1) or (COX12 and COX13 and COX1 and COX2 and COX3 and COX4 and COX5B and COX6 and COX7 and COX8 and COX9 and CYC7)
- (r_3555): diglyceride (1-16:1, 2-16:1) [endoplasmic reticulum membrane] <=> diglyceride (1-16:1, 2-16:1) [cytoplasm]
- (r_3471): ceramide-2 (C26) [Golgi apparatus] + 1-phosphatidyl-1D-myo-inositol (1-18:1, 2-16:1) [Golgi membrane] => inositol-P-ceramide B (C26) [Golgi apparatus] + diglyceride (1-18:1, 2-16:1) [Golgi membrane]. Genes: AUR1 and KEI1
- (r_1640): adenine [cytoplasm] <=> adenine [mitochondrion]
- (r_1775): palmitoleate [cytoplasm] <=> palmitoleate [peroxisome]
- (r_3601): ATP [cytoplasm] <=> ATP [cell envelope]
- (r_4022): 1000 triglyceride (1-16:0, 2-16:1, 3-18:0) [endoplasmic reticulum membrane] => 833.3734 triglyceride backbone [endoplasmic reticulum membrane] + 256.42888 C16:0 chain [cytoplasm] + 254.413 C16:1 chain [cytoplasm] + 284.48264 C18:0 chain [cytoplasm]
- (r_1901): (S)-malate [cytoplasm] <=> (S)-malate [extracellular region]
- (r_2036): quinolinate [cytoplasm] <=> quinolinate [mitochondrion]
- (r_3588): diglyceride (1-16:0, 2-16:1) [lipid particle] <=> diglyceride (1-16:0, 2-16:1) [cytoplasm]
- (r_3355): mannosylinositol phosphorylceramide A (C24) [Golgi apparatus] + 1-phosphatidyl-1D-myo-inositol (1-18:1, 2-18:1) [Golgi membrane] => inositol phosphomannosylinositol phosphoceramide A (C24) [Golgi apparatus] + diglyceride (1-18:1, 2-18:1) [Golgi membrane]. Genes: IPT1
- (r_3783): phosphatidylcholine (1-18:0, 2-16:1) [endoplasmic reticulum membrane] <=> phosphatidylcholine (1-18:0, 2-16:1) [mitochondrion]
- (r_1809): glycerol 3-phosphate [cytoplasm] <=> glycerol 3-phosphate [mitochondrion]
- (r_3919): 1-phosphatidyl-1D-myo-inositol 4,5-bisphosphate (1-16:0, 2-16:1) [cell envelope] <=> 1-phosphatidyl-1D-myo-inositol 4,5-bisphosphate (1-16:0, 2-16:1) [endoplasmic reticulum membrane]
- (r_3450): ceramide-2' (C24) [Golgi apparatus] + 1-phosphatidyl-1D-myo-inositol (1-18:0, 2-18:1) [Golgi membrane] => inositol-P-ceramide B' (C24) [Golgi apparatus] + diglyceride (1-18:0, 2-18:1) [Golgi membrane]. Genes: AUR1 and KEI1
- (r_3397): mannosylinositol phosphorylceramide C (C24) [Golgi apparatus] + 1-phosphatidyl-1D-myo-inositol (1-16:1, 2-16:1) [Golgi membrane] => inositol phosphomannosylinositol phosphoceramide C (C24) [Golgi apparatus] + diglyceride (1-16:1, 2-16:1) [Golgi membrane]. Genes: IPT1
- (r_3513): oleate [cytoplasm] <=> oleate [endoplasmic reticulum membrane]
- (r_3720): zymosterol [lipid particle] <=> zymosterol [endoplasmic reticulum membrane]
- (r_4005): phosphatidylethanolamine backbone [cytoplasm] <=> phosphatidylethanolamine backbone [endoplasmic reticulum membrane]
- (r_1700): coenzyme A [cytoplasm] <=> coenzyme A [peroxisome]
- (r_1229): NAD [cytoplasm] => NAD [mitochondrion]. Genes: YEA6 or YIA6
- (r_3661): 1-phosphatidyl-1D-myo-inositol 3,5-bisphosphate (1-18:1, 2-18:1) [vacuolar membrane] <=> 1-phosphatidyl-1D-myo-inositol 3,5-bisphosphate (1-18:1, 2-18:1) [cytoplasm]
- (r_4131): 1000 cardiolipin (1-16:0, 2-18:1, 3-18:1, 4-16:1) [mitochondrion] => 1403.927684 cardiolipin backbone [mitochondrion] + 256.42888 C16:0 chain [cytoplasm] + 254.413 C16:1 chain [cytoplasm] + 564.93352 C18:1 chain [cytoplasm]
- (r_3584): NADP(+) [cytoplasm] <=> NADP(+) [lipid particle]
- (r_3393): mannosylinositol phosphorylceramide B (C26) [Golgi apparatus] + 1-phosphatidyl-1D-myo-inositol (1-16:1, 2-18:1) [Golgi membrane] => inositol phosphomannosylinositol phosphoceramide B (C26) [Golgi apparatus] + diglyceride (1-16:1, 2-18:1) [Golgi membrane]. Genes: IPT1
- (r_3461): ceramide-2 (C24) [Golgi apparatus] + 1-phosphatidyl-1D-myo-inositol (1-16:1, 2-16:1) [Golgi membrane] => inositol-P-ceramide B (C24) [Golgi apparatus] + diglyceride (1-16:1, 2-16:1) [Golgi membrane]. Genes: AUR1 and KEI1
